# Methane metabolism - Streptococcus mutans NN2025 (serotype c)
KEGG pathway smc00680
Organism: Streptococcus mutans NN2025 (serotype c) (Prokaryotes > Bacteria > Bacilli > Streptococcus)
Derived from the reference map by orthology, which does not show that the pathway is active here.
Class: Metabolism > Energy metabolism

Methane is metabolized principally by methanotrophs and methanogens in the global carbon cycle. Methanotrophs consume methane as the only source of carbon, while methanogens produce methane as a metabolic byproduct. Methylotrophs, which are microorganisms that can obtain energy for growth by oxidizing one-carbon compounds, such as methanol and methane, are situated between methanotrophs and methanogens. Methanogens can obtain energy for growth by converting a limited number of substrates to methane under anaerobic conditions. Three types of methanogenic pathways are known: CO2 to methane, methanol to methane, and acetate to methane. Methanogens use 2-mercaptoethanesulfonate (CoM; coenzyme M) as the terminal methyl carrier in methanogenesis and have four enzymes for CoM biosynthesis. Coenzyme B-Coenzyme M heterodisulfide reductase (Hdr), requiring for the final reaction steps of methanogenic pathway, is divided into two types: cytoplasmic HdrABC in most methanogens and membrane-bound HdrED in Methanosarcina species. In methanotrophs and methyltrophs methane is oxidized to form formaldehyde, which is at the diverging point for further oxidation to CO2 for energy source and assimilation for biosynthesis. There are three pathways that convert formaldehyde to C2 or C3 compounds: serine pathway, ribulose monophosphate pathway, and xylulose monophosphate pathway. The first two pathways are found in prokaryotes and the third is found in yeast. As a special case of methylotrophs, various amines can be used as carbon sources in trimethylamine metabolism.

## Serine biosynthesis, glycerate-3P => serine (module M00020, complete in this genome)
Step 1: 3-Phospho-D-glycerate => 3-Phosphonooxypyruvate. 3-Phospho-D-glycerate + NAD+ <=> 3-Phosphonooxypyruvate + NADH + H+ (R01513, EC 1.1.1.95). Catalysed by D-3-phosphoglycerate dehydrogenase / 2-oxoglutarate reductase: serA (SmuNN2025_0464).
Step 2: 3-Phosphonooxypyruvate => O-Phospho-L-serine. O-Phospho-L-serine + 2-Oxoglutarate <=> 3-Phosphonooxypyruvate + L-Glutamate (R04173, EC 2.6.1.52). Catalysed by phosphoserine aminotransferase: serC (SmuNN2025_0461).
Step 3: O-Phospho-L-serine => L-Serine. O-Phospho-L-serine + H2O <=> L-Serine + Orthophosphate (R00582, EC 3.1.3.3). Catalysed by phosphoserine phosphatase: serB (SmuNN2025_0786).

## Formaldehyde assimilation, ribulose monophosphate pathway (module M00345, partly present)
Step 1: D-Ribulose 5-phosphate + Formaldehyde => D-arabino-Hex-3-ulose 6-phosphate. Reaction R05338. No gene is listed for this step.
Step 2: D-arabino-Hex-3-ulose 6-phosphate => D-Fructose 6-phosphate. Reaction R05339. No gene is listed for this step.
Step 3: D-Fructose 6-phosphate => D-Fructose 1,6-bisphosphate. ATP + D-Fructose 6-phosphate <=> ADP + D-Fructose 1,6-bisphosphate (R00756, EC 2.7.1.11). Catalysed by 6-phosphofructokinase 1: pfkA (SmuNN2025_0855).
Step 4: D-Fructose 1,6-bisphosphate <=> D-Glyceraldehyde 3-phosphate. D-Fructose 1,6-bisphosphate <=> Glycerone phosphate + D-Glyceraldehyde 3-phosphate (R01068, EC 4.1.2.13). Catalysed by fructose-bisphosphate aldolase, class II: fbaA (SmuNN2025_0092), SmuNN2025_1458.

## Further reactions
Glycine => L-Serine. 5,10-Methylenetetrahydrofolate + Glycine + H2O <=> Tetrahydrofolate + L-Serine (R00945, EC 2.1.2.1). Catalysed by glycine hydroxymethyltransferase: glyA (SmuNN2025_0954).
2-Phospho-D-glycerate <=> Phosphoenolpyruvate. 2-Phospho-D-glycerate <=> Phosphoenolpyruvate + H2O (R00658, EC 4.2.1.11). Catalysed by enolase 1/2/3: eno (SmuNN2025_0809).
Phosphoenolpyruvate => Oxaloacetate. Orthophosphate + Oxaloacetate <=> H2O + Phosphoenolpyruvate + CO2 (R00345, EC 4.1.1.31). Catalysed by phosphoenolpyruvate carboxylase: capP (SmuNN2025_1290).
Acetate <=> Acetyl phosphate. ATP + Acetate <=> ADP + Acetyl phosphate (R00315, EC 2.7.2.1). Catalysed by acetate kinase: ackA (SmuNN2025_0179).
Acetyl phosphate <=> Acetyl-CoA. Acetyl-CoA + Orthophosphate <=> CoA + Acetyl phosphate (R00230, EC 2.3.1.8). Catalysed by phosphate acetyltransferase: SmuNN2025_0990.
L-Serine => 5,10-Methylenetetrahydromethanopterin. L-Serine + 5,6,7,8-Tetrahydromethanopterin <=> 5,10-Methylenetetrahydromethanopterin + Glycine + H2O (R09099, EC 2.1.2.1). Catalysed by glycine hydroxymethyltransferase: glyA.
2-Phospho-D-glycerate <=> 3-Phospho-D-glycerate (R01518, EC 5.4.2.11). Catalysed by 2,3-bisphosphoglycerate-dependent phosphoglycerate mutase: pmgY (SmuNN2025_1382).
S-(Hydroxymethyl)glutathione => S-Formylglutathione. S-(Hydroxymethyl)glutathione + NAD+ <=> S-Formylglutathione + NADH + H+ (R06983, EC 1.1.1.284). Catalysed by S-(hydroxymethyl)glutathione dehydrogenase / alcohol dehydrogenase: SmuNN2025_0109.
S-Formylglutathione => Formate. S-Formylglutathione + H2O <=> Formate + Glutathione (R00527, EC 3.1.2.12). Catalysed by S-formylglutathione hydrolase: SmuNN2025_0108.

## Compounds on the reference map, across all species
CO2; Pyruvate; Acetyl-CoA; Acetate; Oxaloacetate; Glycine; Glyoxylate; Formate; L-Serine; Formaldehyde; Phosphoenolpyruvate; L-Tyrosine; D-Fructose 6-phosphate; Tetrahydrofolate; Glycerone phosphate; D-Glyceraldehyde 3-phosphate; Methanol; 5,10-Methylenetetrahydrofolate; (S)-Malate; Hydroxypyruvate; Glycerone; 3-Phospho-D-glycerate; D-Ribulose 5-phosphate; Methylamine; Acetyl phosphate; D-Xylulose 5-phosphate; CO; D-Glycerate; 2-Oxoadipate; D-Fructose 1,6-bisphosphate; Tyramine; Dimethylamine; Trimethylamine; Sulfoacetaldehyde; 2-Phospho-D-glycerate; Methanofuran; Coenzyme F420; Formylmethanofuran; O-Phospho-L-serine; S-Formylglutathione; N-Methyl-L-glutamate; Reduced coenzyme F420; Trimethylamine N-oxide; 5,6,7,8-Tetrahydromethanopterin; 5-Formyl-5,6,7,8-tetrahydromethanopterin; Methane; 3-Phosphonooxypyruvate; Coenzyme M; 2-(Methylthio)ethanesulfonate; 5,10-Methenyltetrahydromethanopterin; L-Malyl-CoA; 5,10-Methylenetetrahydromethanopterin; 5-Methyl-5,6,7,8-tetrahydromethanopterin; Coenzyme B; 5-Amino-6-(1-D-ribitylamino)uracil; Coenzyme M 7-mercaptoheptanoylthreonine-phosphate heterodisulfide; 3-Sulfopyruvate; D-arabino-Hex-3-ulose 6-phosphate; (2R)-O-Phospho-3-sulfolactate; (2R)-3-Sulfolactate; S-(Hydroxymethyl)glutathione; (R)-(Homo)2-citrate; 2-Oxopimelate; 2-Oxosuberate; 7-Oxoheptanoic acid; 7-Mercaptoheptanoic acid; 7-Mercaptoheptanoylthreonine; (-)-threo-Iso(homo)2-citrate; (R)-(Homo)3-citrate; (-)-threo-Iso(homo)3-citrate; 5-Methyl-H4SPT; Tetrahydrosarcinapterin; Coenzyme F420-3; Coenzyme F420-1; Coenzyme F420-0; 7,8-Didemethyl-8-hydroxy-5-deazariboflavin; (2S)-Lactyl-2-diphospho-5'-guanosine; (2S)-2-Phospholactate; cis-(Homo)2-aconitate; cis-(Homo)3-aconitate; gamma-Glutamyltyramine; (5-Formylfuran-3-yl)methyl phosphate; [5-(Aminomethyl)furan-3-yl]methyl phosphate; [5-(Aminomethyl)furan-3-yl]methyl diphosphate; (4-{4-[2-(gamma-L-Glutamylamino)ethyl]phenoxymethyl}furan-2-yl)methanamine; 5-Amino-5-(4-hydroxybenzyl)-6-(D-ribitylimino)-5,6-dihydrouracil; Dehydro coenzyme F420-0; Enolpyruvoyl-2-diphospho-5'-guanosine

## Modules complete in this genome
Serine biosynthesis, glycerate-3P => serine (M00020)

## Related pathways
Glycolysis / Gluconeogenesis; Pentose phosphate pathway; Glycine, serine and threonine metabolism; Lysine biosynthesis; Glyoxylate and dicarboxylate metabolism; Other carbon fixation pathways; Riboflavin metabolism; Folate biosynthesis; Nitrogen metabolism; Sulfur metabolism
